Protein homeostasis > ubiquitin-proteasome system > membrane-associated protein degradation > chloroplast-associated protein degradation (CHLORAD)
Aegilops tauschii, MapMan bin assignment (PLAZA 5.0)

Identifier: 19.2.4.3
Parent bin: Protein homeostasis > ubiquitin-proteasome system > membrane-associated protein degradation
Child terms with annotated genes: Protein homeostasis > ubiquitin-proteasome system > membrane-associated protein degradation > chloroplast-associated protein degradation (CHLORAD) > E3 ubiquitin protein ligase (SP1) (1); Protein homeostasis > ubiquitin-proteasome system > membrane-associated protein degradation > chloroplast-associated protein degradation (CHLORAD) > protein retrotranslocase (SP2) (1)

Protein homeostasis > ubiquitin-proteasome system > membrane-associated protein degradation > chloroplast-associated protein degradation (CHLORAD) > E3 ubiquitin protein ligase (SP1) (1):
- AET2Gv20278500

Protein homeostasis > ubiquitin-proteasome system > membrane-associated protein degradation > chloroplast-associated protein degradation (CHLORAD) > protein retrotranslocase (SP2) (1):
- AET1Gv20793800
